# RNA processing > pre-mRNA splicing > spliceosome-associated non-snRNP MOS4-associated complex (MAC) > recruitment to spliceosome > arginine methyltransferase (PRMT5/CAU1)

Organism: Salvia bowleyana
Source: MapMan bin assignment (PLAZA 5.0)

Genes assigned to this bin (1):
- SalBow8G1365

Identifier: 16.2.5.3.1
Parent bin: RNA processing > pre-mRNA splicing > spliceosome-associated non-snRNP MOS4-associated complex (MAC) > recruitment to spliceosome
